Carbon fixation pathways in prokaryotes - Borrelia parkeri
KEGG pathway bpak00720
Organism: Borrelia parkeri (Prokaryotes > Bacteria > Spirochaetota > Borrelia)
The steps and any description are KEGG's general ones. This genome's genes are matched to them by orthology.
Class: Metabolism > Energy metabolism

[Phosphate acetyltransferase-acetate kinase pathway, acetyl-CoA => acetate (module M00579, complete in this genome)]
1) Acetyl-CoA <=> Acetyl phosphate. Acetyl-CoA + Orthophosphate <=> CoA + Acetyl phosphate (R00230, EC 2.3.1.8). Catalysed by phosphate acetyltransferase: X966_02975.
2) Acetyl phosphate <=> Acetate. ATP + Acetate <=> ADP + Acetyl phosphate (R00315, EC 2.7.2.1). Catalysed by acetate kinase: X966_03160.

[Further reactions]
  Acetoacetyl-CoA => Acetyl-CoA. 2 Acetyl-CoA <=> CoA + Acetoacetyl-CoA (R00238, EC 2.3.1.9). Catalysed by acetyl-CoA C-acetyltransferase: X966_00535.
  10-Formyltetrahydrofolate => 5,10-Methenyltetrahydrofolate. 5,10-Methenyltetrahydrofolate + H2O <=> 10-Formyltetrahydrofolate + H+ (R01655, EC 3.5.4.9). Catalysed by methylenetetrahydrofolate dehydrogenase (NADP+) / methenyltetrahydrofolate cyclohydrolase: X966_00130.
  5,10-Methenyltetrahydrofolate => 5,10-Methylenetetrahydrofolate. 5,10-Methylenetetrahydrofolate + NADP+ <=> 5,10-Methenyltetrahydrofolate + NADPH (R01220, EC 1.5.1.5). Catalysed by methylenetetrahydrofolate dehydrogenase (NADP+) / methenyltetrahydrofolate cyclohydrolase: X966_00130.

[Modules complete in this genome]
  Phosphate acetyltransferase-acetate kinase pathway, acetyl-CoA => acetate (M00579)
